L-tyrosine biosynthesis II

Organism: Chromochloris zofingiensis
Source: CzofingiensisCyc enzyme list, placed on PMN pathways by enzyme name (computationally predicted pathway/genome database)

Steps:
1. chorismate => prephenate (EC 5.4.99.5; CHORISMATEMUT-RXN)
   enzyme: chorismate mutase, encoded by Cz14g05060
2. prephenate + L-glutamate <=> L-arogenate + 2-oxoglutarate (EC 2.6.1.79; PREPHENATE-TRANSAMINE-RXN)
   no enzyme is linked to this step in the database
3. L-arogenate + NADP+ => L-tyrosine + CO2 + NADPH (EC 1.3.1.78; RXN-5682)
   enzyme: arogenate dehydrogenase, encoded by UNPLg00363

Genes (2): Cz14g05060, UNPLg00363

Identifier: PWY-3461
Synonyms: pretyrosine pathway
Pathway class: L-tyrosine Biosynthesis
Part of: superpathway of L-phenylalanine and L-tyrosine biosynthesis
Linked pathways: chorismate -> chorismate biosynthesis I
Evidence in the reference record: computational

Summary (from the reference record of this pathway):
The three aromatic amino acids, tryptophan, tyrosine, and phenylalanine, derived from the common precursor chorismate, are not only constituents of proteins but also precursors of many secondary metabolites found in plants. There are two possible routes to synthesize tyrosine from the intermediate prephenate: via arogenate by the activity of prephenate aminotransferase or via p-hydroxyphenylpyruvate by the activity of prephenate dehydrogenase. The p-hydroxyphenylpyruvate route has been confirmed in many microorganisms including E.coli and yeast. However, compiling evidence suggests that many plants employ the arogenate route. The alternative p-hydroxyphenylpyruvate route cannot be completely ruled out for plants based on the facts: 1) early studies detected prephenate dehydrogenase activity in mung bean shoots[PMID 4379953], 2) the Arabidopsis arogenate dehydrogenase TyrAAT2 presents a weak prephenate dehydrogenase activity[PMID 12354106], even though the high Km for prephenate and low specific activity of prephenate dehydrogenase reaction indicates the reaction is unlikely physiologically significant. The two alternative routes have been reported co-exist in many other microorganisms. Arogenate is the branch-point and the immediate precursor for the synthesis of both tyrosine and phenylalanine. Arogenate dehydrogenase is the key enzyme channeling arogenate towards tyrosine synthesis. Its activity is strongly feedback inhibited by tyrosine. The Arabidopsis arogenate dehydrogenase is strictly NADP-dependent, whereas the maize enzyme is strictly NAD-dependent[PMID 12354106].
